Rhodococcus_sp__Leaf225_SEED_model (roschlec/phdproject): Amino sugar and nucleotide sugar metabolism
Organism: Rhodococcus sp. Leaf225
13 reactions and 21 genes.
The model file names no subsystems; reactions are grouped by the subsystem or pathway that their identifiers have in BiGG, VMH, KEGG or MetaCyc, so a group may be only a fragment of its pathway.

- H2O + N-Acetyl-D-glucosamine 6-phosphate <-> Acetate + D-Glucosamine phosphate in the cytosol_0. N-Acetyl-D-glucosamine-6-phosphate amidohydrolase (EC 3.5.1.25), encoded by fig|1736300.4.peg.2690.
- H2O + D-Glucosamine phosphate -> NH3 + D-fructose-6-phosphate in the cytosol_0. D glucosamine 6 phosphate aminohydrolase ketol isomerizing (EC 3.5.99.6), encoded by fig|1736300.4.peg.2691.
- D-Glucosamine1-phosphate <-> D-Glucosamine phosphate in the cytosol_0. D-Glucosamine 1-phosphate 1,6-phosphomutase (EC 5.4.2.10), encoded by fig|1736300.4.peg.1888.
- N-Acetyl-D-glucosamine 6-phosphate <-> N-Acetylmannosamine 6-phosphate in the cytosol_0. N-Acetyl-D-glucosamine 6-phosphate 2-epimerase (EC 5.1.3.9), encoded by fig|1736300.4.peg.1342 or fig|1736300.4.peg.697.
- NADP + UDP-MurNAc <-> NADPH + H+ + UDP-N-acetylglucosamine enolpyruvate in the cytosol_0. UDP-N-acetylmuramate:NADP+ oxidoreductase (EC 1.1.1.158, 1.3.1.98), encoded by fig|1736300.4.peg.1516.
- UDP-N-acetylglucosamine + Phosphoenolpyruvate <-> Phosphate + UDP-N-acetylglucosamine enolpyruvate in the cytosol_0. Phosphoenolpyruvate UDP N acetyl D glucosamine 1 carboxyvinyl transferase (EC 2.5.1.7), encoded by fig|1736300.4.peg.2729.
- H2O + Chitobiose -> 2 N-Acetyl-D-glucosamine in the cytosol_0. chitobiose N acetylglucosaminohydrolase (EC 3.2.1.52), encoded by fig|1736300.4.peg.1310.
- N-Acetyl-D-glucosamine <-> N-Acetyl-D-mannosamine in the cytosol_0. N acetyl D glucosamine 2 epimerase (EC 2.7.1.59, 5.1.3.8), encoded by fig|1736300.4.peg.3918.
- UTP + beta-L-Arabinose 1-phosphate <-> PPi + UDP-L-arabinose in the cytosol_0. UTP beta L arabinose 1 phosphate uridylyltransferase (EC 2.7.7.64), encoded by fig|1736300.4.peg.3488.
- Acetyl-CoA + D-Glucosamine1-phosphate -> CoA + H+ + N-Acetyl-D-glucosamine1-phosphate in the cytosol_0. Acetyl-CoA:D-glucosamine-1-phosphate N-acetyltransferase (EC 2.3.1.157), encoded by fig|1736300.4.peg.446 and fig|1736300.4.peg.446.
- UTP + N-Acetyl-D-glucosamine1-phosphate <-> PPi + UDP-N-acetylglucosamine in the cytosol_0. UTP:N-acetyl-alpha-D-glucosamine-1-phosphate uridylyltransferase (EC 2.7.7.23), encoded by (fig|1736300.4.peg.446 and fig|1736300.4.peg.446) or fig|1736300.4.peg.1951.
- UDP-N-acetylglucosamine <-> UDP-N-acetyl-D-galactosamine in the cytosol_0. UDP-N-acetyl-D-glucosamine 4-epimerase (EC 5.1.3.2, 5.1.3.7), encoded by fig|1736300.4.peg.596 or fig|1736300.4.peg.4417 or fig|1736300.4.peg.2391 or fig|1736300.4.peg.1617 or fig|1736300.4.peg.1446 or fig|1736300.4.peg.1540 or fig|1736300.4.peg.1314 or fig|1736300.4.peg.3709.
- ATP + D-Galacturonate <-> ADP + H+ + D-Galacturonate 1-phosphate in the cytosol_0. ATP:D-galacturonate 1-phosphotransferase (EC 2.7.1.44), encoded by fig|1736300.4.peg.2325.

Genes: fig|1736300.4.peg.596, fig|1736300.4.peg.4417, fig|1736300.4.peg.2391, fig|1736300.4.peg.1617, fig|1736300.4.peg.1446, fig|1736300.4.peg.1540, fig|1736300.4.peg.1314, fig|1736300.4.peg.3709, fig|1736300.4.peg.2690, fig|1736300.4.peg.2691, fig|1736300.4.peg.1342, fig|1736300.4.peg.697, fig|1736300.4.peg.1516, fig|1736300.4.peg.2729, fig|1736300.4.peg.1310, fig|1736300.4.peg.3488, fig|1736300.4.peg.446, fig|1736300.4.peg.2325, fig|1736300.4.peg.3918, fig|1736300.4.peg.1888, fig|1736300.4.peg.1951